Cellular processes

Organism: Vigna radiata
Source: Plant Reactome R-VRA-2894886; GO: cellular process (GO:0009987)

Inferred computationally, by protein orthology, from the curated rice pathway; names of forms and residue numbers follow that pathway's proteins.

Sub-pathways:
- Cell cycle

Participating genes (sub-pathways included) (56): LOC106752850, LOC106752875, LOC106753089, LOC106753364, LOC106755076, LOC106755147, LOC106756197, LOC106756275, LOC106756431, LOC106756632, LOC106756798, LOC106757977, LOC106758181, LOC106758743, LOC106758801, LOC106760990, LOC106761082, LOC106761133, LOC106761155, LOC106762553, LOC106762699, LOC106763050, LOC106763949, LOC106763958, LOC106764019, LOC106764059, LOC106764981, LOC106765093, LOC106765446, LOC106765514, LOC106765652, LOC106767223, LOC106767348, LOC106768396, LOC106769591, LOC106769664, LOC106770813, LOC106771450, LOC106772644, LOC106772785, LOC106772838, LOC106773866, LOC106774441, LOC106774524, LOC106775089, LOC106775292, LOC106777067, LOC106777118, LOC106777582, LOC106779154, LOC106779542, LOC106779647, LOC106780019, LOC106780227, LOC106780722, Vradi04g04060